Organism: Oryza sativa Kitaake
Source: MapMan bin assignment (PLAZA 5.0)

DNA-binding factor (1):
OsKitaake12g157600

Regulatory protein (1):
OsKitaake03g223400

MapMan bin: Chromatin organisation > organelle machinery > plastid nucleoid-associated activities
Identifier: 12.6.2
Parent bin: Chromatin organisation > organelle machinery
Child terms with annotated genes: Chromatin organisation > organelle machinery > plastid nucleoid-associated activities > DNA-binding factor (PEND) (1); Chromatin organisation > organelle machinery > plastid nucleoid-associated activities > regulatory protein (TCP34) (1)
